# A6JPK3
Organism: Rattus norvegicus (translated from human by orthology)
Identifier: A6JPK3

Regulation collected from pathway and interaction resources:
- Binding partners, no direction known: Gata4 [KEGG]